# Cysteine and methionine metabolism - Paraburkholderia kirstenboschensis
KEGG pathway pkf00270
Organism: Paraburkholderia kirstenboschensis (Prokaryotes > Bacteria > Betaproteobacteria > Paraburkholderia)
The steps and any description are KEGG's general ones. This genome's genes are matched to them by orthology.
Class: Metabolism > Amino acid metabolism

Cysteine and methionine are sulfur-containing amino acids. Cysteine is synthesized from serine through different pathways in different organism groups. In bacteria and plants, cysteine is converted from serine (via acetylserine) by transfer of hydrogen sulfide. In animals, methionine-derived homocysteine is used as sulfur source and its condensation product with serine (cystathionine) is converted to cysteine. Cysteine is metabolized to pyruvate in multiple routes. Methionine is an essential amino acid, which animals cannot synthesize. In bacteria and plants, methionine is synthesized from aspartate. S-Adenosylmethionine (SAM), synthesized from methionine and ATP, is a methyl group donor in many important transfer reactions including DNA methylation for regulation of gene expression. SAM may also be used to regenerate methionine in the methionine salvage pathway.

## Methionine salvage pathway (module M00034, partly present)
1. L-Methionine => S-Adenosyl-L-methionine. Orthophosphate + Diphosphate + S-Adenosyl-L-methionine <=> ATP + L-Methionine + H2O (R00177, EC 2.5.1.6). Catalysed by S-adenosylmethionine synthetase: metK (RW095_35620).
2. S-Adenosyl-L-methionine => S-Adenosylmethioninamine. Reaction R00178. No gene is listed for this step.
3. S-Adenosylmethioninamine => 5'-Methylthioadenosine. S-Adenosylmethioninamine + Putrescine <=> 5'-Methylthioadenosine + Spermidine (R01920, EC 2.5.1.16). Catalysed by spermidine synthase: speE (RW095_32595).
4. 5'-Methylthioadenosine => 5-Methylthio-D-ribose. 5'-Methylthioadenosine + H2O <=> Adenine + 5-Methylthio-D-ribose (R01401, EC 3.2.2.9). Catalysed by adenosylhomocysteine nucleosidase: RW095_24340.
5. 5-Methylthio-D-ribose => S-Methyl-5-thio-D-ribose 1-phosphate. ATP + 5-Methylthio-D-ribose <=> ADP + S-Methyl-5-thio-D-ribose 1-phosphate (R04143, EC 2.7.1.100). Catalysed by 5-methylthioribose kinase: mtnK (RW095_21815).
  Alternative to steps 4-5: 5'-Methylthioadenosine => S-Methyl-5-thio-D-ribose 1-phosphate. 5'-Methylthioadenosine + Orthophosphate <=> Adenine + S-Methyl-5-thio-D-ribose 1-phosphate (R01402, EC 2.4.2.28). Catalysed by purine-nucleoside/S-methyl-5'-thioadenosine phosphorylase / adenosine deaminase: pgeF (RW095_27410).
6. S-Methyl-5-thio-D-ribose 1-phosphate <=> S-Methyl-5-thio-D-ribulose 1-phosphate (R04420, EC 5.3.1.23). Catalysed by methylthioribose-1-phosphate isomerase: mtnA (RW095_21820).
7. S-Methyl-5-thio-D-ribulose 1-phosphate => 2,3-Diketo-5-methylthiopentyl-1-phosphate. Reaction R07392. No gene is listed for this step.
8. 2,3-Diketo-5-methylthiopentyl-1-phosphate => 2-Hydroxy-3-keto-5-methylthiopentenyl-1-phosphate. Reaction R07393. No gene is listed for this step.
9. 2-Hydroxy-3-keto-5-methylthiopentenyl-1-phosphate => 1,2-Dihydroxy-5-(methylthio)pent-1-en-3-one. Reaction R07394. No gene is listed for this step.
10. 1,2-Dihydroxy-5-(methylthio)pent-1-en-3-one => 4-Methylthio-2-oxobutanoic acid. Reaction R07364. No gene is listed for this step.
11. 4-Methylthio-2-oxobutanoic acid => L-Methionine. 4-Methylthio-2-oxobutanoic acid + L-Glutamate <=> L-Methionine + 2-Oxoglutarate (R07396, EC 2.6.1.57). Catalysed by aromatic-amino-acid transaminase: RW095_21015, RW095_30920.

## Methionine biosynthesis, aspartate => homoserine => methionine (module M00017, partly present)
1. L-Aspartate => 4-Phospho-L-aspartate. ATP + L-Aspartate <=> ADP + 4-Phospho-L-aspartate (R00480, EC 2.7.2.4). Catalysed by aspartate kinase: RW095_25635.
2. 4-Phospho-L-aspartate => L-Aspartate 4-semialdehyde. L-Aspartate 4-semialdehyde + Orthophosphate + NADP+ <=> 4-Phospho-L-aspartate + NADPH + H+ (R02291, EC 1.2.1.11). Catalysed by aspartate-semialdehyde dehydrogenase: asd (RW095_16130).
3. L-Aspartate 4-semialdehyde <=> L-Homoserine. L-Homoserine + NAD+ <=> L-Aspartate 4-semialdehyde + NADH + H+ (R01773, EC 1.1.1.3). Catalysed by homoserine dehydrogenase: RW095_27230. Alternatively: L-Homoserine + NADP+ <=> L-Aspartate 4-semialdehyde + NADPH + H+ (R01775, EC 1.1.1.3). Catalysed by homoserine dehydrogenase: RW095_27230.
4. L-Homoserine <=> O-Succinyl-L-homoserine. Succinyl-CoA + L-Homoserine <=> CoA + O-Succinyl-L-homoserine (R01777, EC 2.3.1.46). Catalysed by homoserine O-acetyltransferase/O-succinyltransferase: RW095_03975, RW095_08050, RW095_35535.
5. O-Succinyl-L-homoserine => L-Cystathionine. Reaction R03260. No gene is listed for this step.
6. From the product of step 3: L-Homoserine => O-Phospho-L-homoserine. Reaction R01771. No gene is listed for this step.
7. O-Phospho-L-homoserine => L-Cystathionine. Reaction R13363. No gene is listed for this step.
8. L-Cystathionine => L-Homocysteine. L-Cystathionine + H2O <=> L-Homocysteine + Ammonia + Pyruvate (R01286, EC 4.4.1.13). Catalysed by cysteine-S-conjugate beta-lyase: RW095_27455.
9. L-Homocysteine => L-Methionine. 5-Methyltetrahydrofolate + L-Homocysteine <=> Tetrahydrofolate + L-Methionine (R00946, EC 2.1.1.13). Catalysed by 5-methyltetrahydrofolate--homocysteine methyltransferase: RW095_36235, metH (RW095_36230).

## Methionine degradation (module M00035, partly present)
1. L-Methionine => S-Adenosyl-L-methionine. Reaction R00177 (metK), as in step 1 of module M00034.
2. S-Adenosyl-L-methionine => S-Adenosyl-L-homocysteine. S-Adenosyl-L-methionine + DNA cytosine <=> S-Adenosyl-L-homocysteine + 5-Methylcytosine in DNA (R04858, EC 2.1.1.37). Catalysed by DNA (cytosine-5)-methyltransferase 1: dcm (RW095_40030).
3. S-Adenosyl-L-homocysteine => L-Homocysteine. S-Adenosyl-L-homocysteine + H2O <=> Adenosine + L-Homocysteine (R00192, EC 3.13.2.1). Catalysed by adenosylhomocysteinase: ahcY (RW095_34275).
4. L-Serine + L-Homocysteine => L-Cystathionine. Reaction R01290. No gene is listed for this step.

## Further reactions
  S-Adenosyl-L-homocysteine => S-Ribosyl-L-homocysteine. S-Adenosyl-L-homocysteine + H2O <=> S-Ribosyl-L-homocysteine + Adenine (R00194, EC 3.2.2.9). Catalysed by adenosylhomocysteine nucleosidase: RW095_24340.
  L-Serine <=> O-Acetyl-L-serine. L-Serine + Acetyl-CoA <=> O-Acetyl-L-serine + CoA (R00586, EC 2.3.1.30). Catalysed by serine O-acetyltransferase: epsC (RW095_17445), cysE (RW095_25590).
  Methanethiol => L-Methionine. O-Acetyl-L-homoserine + Methanethiol <=> L-Methionine + Acetate (R00651, EC 2.5.1.49). Catalysed by O-acetylhomoserine (thiol)-lyase: RW095_24425.
  5'-Methylthioadenosine => 5'-S-Methyl-5'-thioinosine. 5'-Methylthioadenosine + H2O <=> 5'-S-Methyl-5'-thioinosine + Ammonia (R09660, EC 3.5.4.31). Catalysed by 5-methylthioadenosine/S-adenosylhomocysteine deaminase: RW095_04955.
  S-Adenosyl-L-methionine => N-Acyl-L-homoserine lactone + 5'-Methylthioadenosine. Acyl-[acyl-carrier protein] + S-Adenosyl-L-methionine <=> Acyl-carrier protein + 5'-Methylthioadenosine + N-Acyl-L-homoserine lactone (R08940, EC 2.3.1.184). Catalysed by acyl homoserine lactone synthase: RW095_17380.
  S-Inosyl-L-homocysteine => S-Adenosyl-L-homocysteine. S-Adenosyl-L-homocysteine + H2O <=> S-Inosyl-L-homocysteine + Ammonia (R00193, EC 3.5.4.28). Catalysed by 5-methylthioadenosine/S-adenosylhomocysteine deaminase: RW095_04955.
  L-Homoserine => O-Acetyl-L-homoserine. Acetyl-CoA + L-Homoserine <=> CoA + O-Acetyl-L-homoserine (R01776, EC 2.3.1.31). Catalysed by homoserine O-acetyltransferase/O-succinyltransferase: RW095_03975, RW095_08050, RW095_35535.
  O-Acetyl-L-homoserine => L-Homocysteine. O-Acetyl-L-homoserine + Hydrogen sulfide <=> L-Homocysteine + Acetate (R01287, EC 2.5.1.49). Catalysed by O-acetylhomoserine (thiol)-lyase: RW095_24425.
  O-Acetyl-L-homoserine => L-Homocysteine. O-Acetyl-L-homoserine + Thiosulfate + Thioredoxin + H+ <=> L-Homocysteine + Sulfite + Thioredoxin disulfide + Acetate (R02026). Catalysed by O-acetylhomoserine (thiol)-lyase: RW095_24425.
  2-Oxobutanoate <=> (S)-2-Aminobutanoate. (S)-2-Aminobutanoate + 2-Oxoglutarate <=> 2-Oxobutanoate + L-Glutamate (R10991, EC 2.6.1.42). Catalysed by branched-chain amino acid aminotransferase: RW095_32060.
  (S)-2-Aminobutanoate => gamma-L-Glutamyl-L-2-aminobutyrate. ATP + L-Glutamate + (S)-2-Aminobutanoate <=> ADP + Orthophosphate + gamma-L-Glutamyl-L-2-aminobutyrate (R10993, EC 6.3.2.2). Catalysed by glutamate---cysteine ligase: gshA (RW095_35075), gshA (RW095_36630).
  gamma-L-Glutamyl-L-2-aminobutyrate => Ophthalmate. ATP + gamma-L-Glutamyl-L-2-aminobutyrate + Glycine <=> ADP + Orthophosphate + Ophthalmate (R10994, EC 6.3.2.3). Catalysed by glutathione synthase: gshB (RW095_36635).
  O-Succinyl-L-homoserine => L-Homocysteine. O-Succinyl-L-homoserine + Hydrogen sulfide <=> L-Homocysteine + Succinate (R01288, EC 2.5.1.-). Catalysed by O-succinylhomoserine sulfhydrylase: RW095_16190.
  L-Cysteine <=> Pyruvate. L-Cysteine + H2O <=> Hydrogen sulfide + Pyruvate + Ammonia (R00782, EC 4.4.1.13). Catalysed by cysteine-S-conjugate beta-lyase: RW095_27455.
  Mercaptopyruvate => Pyruvate. Mercaptopyruvate + Thioredoxin <=> Hydrogen sulfide + Pyruvate + Thioredoxin disulfide (R03105, EC 2.8.1.2). Catalysed by thiosulfate/3-mercaptopyruvate sulfurtransferase: RW095_16390.
  L-Cysteine <=> D-Cysteine (R00903, EC 5.1.1.10). Catalysed by amino-acid racemase: RW095_25165.
  L-Cystine => Thiocysteine. L-Cystine + H2O <=> Pyruvate + Ammonia + Thiocysteine (R02408, EC 4.4.1.13). Catalysed by cysteine-S-conjugate beta-lyase: RW095_27455.
  L-Serine => Dehydroalanine. L-Serine <=> Dehydroalanine + H2O (R00590, EC 4.3.1.17). Catalysed by L-serine dehydratase: RW095_22515, RW095_34740.
  O-Phospho-L-serine <=> 3-Phosphonooxypyruvate. O-Phospho-L-serine + 2-Oxoglutarate <=> 3-Phosphonooxypyruvate + L-Glutamate (R04173, EC 2.6.1.52). Catalysed by phosphoserine aminotransferase: serC (RW095_02570), serC (RW095_23340), serC (RW095_38400).
  3-Phosphonooxypyruvate <=> 3-Phospho-D-glycerate. 3-Phospho-D-glycerate + NAD+ <=> 3-Phosphonooxypyruvate + NADH + H+ (R01513, EC 1.1.1.95). Catalysed by D-3-phosphoglycerate dehydrogenase / 2-oxoglutarate reductase: RW095_16985, RW095_35370.
  1-Aminocyclopropane-1-carboxylate => 2-Oxobutanoate. 1-Aminocyclopropane-1-carboxylate + H2O <=> 2-Oxobutanoate + Ammonia (R00997, EC 3.5.99.7). Catalysed by 1-aminocyclopropane-1-carboxylate deaminase: RW095_20960.
  O-Acetyl-L-serine => S-Sulfo-L-cysteine. O-Acetyl-L-serine + Thiosulfate <=> S-Sulfo-L-cysteine + Acetate (R03132, EC 2.5.1.144). Catalysed by S-sulfo-L-cysteine synthase (O-acetyl-L-serine-dependent): cysM (RW095_23410).
  L-Methionine S-oxide => L-Methionine. L-Methionine + Thioredoxin disulfide + H2O <=> L-Methionine S-oxide + Thioredoxin (R02025, EC 1.8.4.14). Catalysed by L-methionine (R)-S-oxide reductase: RW095_40425.
  (2R)-3-Sulfolactate <=> 3-Sulfopyruvate. (2R)-3-Sulfolactate + NAD+ <=> 3-Sulfopyruvate + NADH + H+ (R07136, EC 1.1.1.37). Catalysed by malate dehydrogenase: RW095_15680.

## Compounds on the reference map, across all species
S-Adenosyl-L-methionine; S-Adenosyl-L-homocysteine; Pyruvate; L-Alanine; L-Aspartate; Glutathione; Sulfate; L-Serine; L-Methionine; Sulfite; L-Cysteine; 2-Oxobutanoate; L-Homocysteine; 5'-Methylthioadenosine; 3-Phospho-D-glycerate; L-Homoserine; Hydrogen sulfide; Methanethiol; L-Aspartate 4-semialdehyde; L-Cystine; L-Cysteate; 3-Sulfino-L-alanine; D-Cysteine; Mercaptopyruvate; O-Acetyl-L-serine; O-Phospho-L-serine; O-Acetyl-L-homoserine; O-Phospho-L-homoserine; O-Succinyl-L-homoserine; S-Adenosylmethioninamine; 4-Methylthio-2-oxobutanoic acid; 1-Aminocyclopropane-1-carboxylate; L-Homocystine; Thiocysteine; Dehydroalanine; L-Cystathionine; (S)-2-Aminobutanoate; L-Methionine S-oxide; 4-Phospho-L-aspartate; 5-Methylthio-D-ribose; N-Formylmethionine; 3-Phosphonooxypyruvate; S-Inosyl-L-homocysteine; S-Ribosyl-L-homocysteine; S-Methyl-5-thio-D-ribose 1-phosphate; S-Methyl-5-thio-D-ribulose 1-phosphate; Nicotianamine; Aminoacyl-L-methionine; S-Glutathionyl-L-cysteine; 3-Sulfinylpyruvate; 3-Sulfopyruvate; 3-Mercaptolactate; S-Sulfo-L-cysteine; Ethylene; 3-(Methylthio)propanoate; Sulfur dioxide; 1-Deoxy-D-xylulose 5-phosphate; HSO3-; (S)-3-Sulfolactate; (2R)-3-Sulfolactate; 1,2-Dihydroxy-5-(methylthio)pent-1-en-3-one; 2,3-Diketo-5-methylthiopentyl-1-phosphate; 2-Hydroxy-3-keto-5-methylthiopentenyl-1-phosphate; N-Acyl-L-homoserine lactone; 5'-S-Methyl-5'-thioinosine; gamma-L-Glutamyl-L-2-aminobutyrate; Ophthalmate; S-Methyl-1-thio-D-xylulose 5-phosphate

## Related pathways
  Glycolysis / Gluconeogenesis; Alanine, aspartate and glutamate metabolism; Glycine, serine and threonine metabolism; Valine, leucine and isoleucine biosynthesis; Taurine and hypotaurine metabolism; Glutathione metabolism; Pyruvate metabolism; Propanoate metabolism; Pantothenate and CoA biosynthesis; Terpenoid backbone biosynthesis; Sulfur metabolism
